One subsystem of EMBL GEMs Bernardetia litoralis DSM 6794, a genome-scale metabolic model of Bernardetia litoralis DSM 6794: 13 reactions and 14 genes.
The model file names no subsystems; reactions are grouped by the subsystem or pathway that their identifiers have in BiGG, VMH, KEGG or MetaCyc, so a group may be only a fragment of its pathway.

1. Aspartate kinase, EC 2.7.2.4
   L-Aspartate + ATP ⇌ 4-Phospho-L-aspartate + ADP  (cytosol)
   Genes: WP_014796806.1 or WP_014798799.1

2. Aspartate-semialdehyde dehydrogenase, EC 1.2.1.11
   L-Aspartate 4-semialdehyde + NADP+ + Phosphate ⇌ 4-Phospho-L-aspartate + H+ + NADPH  (cytosol)
   Genes: WP_014799708.1

3. L-allo-threonine dehydrogenase, EC 1.1.1.381
   L-Allo-threonine + NADP+ ⇌ L-2-Amino-3-oxobutanoate + H+ + NADPH  (cytosol)
   Genes: WP_014798667.1

4. Homoserine dehydrogenase (NADPH), EC 1.1.1.3
   L-Homoserine + NADP+ ⇌ L-Aspartate 4-semialdehyde + H+ + NADPH  (cytosol)
   Genes: WP_014796806.1 or WP_014799191.1

5. Dihydrodipicolinate synthase
   L-Aspartate 4-semialdehyde + Pyruvate → 2,3-Dihydrodipicolinate + H+ + 2 H2O  (cytosol)
   Genes: WP_014796580.1

6. Dihydrodipicolinate reductase (NADPH), EC 1.3.1.26
   2,3-Dihydrodipicolinate + H+ + NADPH → NADP+ + 2,3,4,5-Tetrahydrodipicolinate  (cytosol)
   Genes: WP_014797799.1

7. Tetrahydrodipicolinate succinylase, EC 2.3.1.117
   H2O + Succinyl-CoA + 2,3,4,5-Tetrahydrodipicolinate → CoA + N-Succinyl-2-L-amino-6-oxoheptanedioate  (cytosol)
   Genes: WP_014798140.1 or WP_014799174.1

8. Succinyldiaminopimelate transaminase, EC 2.6.1.17
   2-Oxoglutarate + N-Succinyl-LL-2,6-diaminoheptanedioate ⇌ L-Glutamate + N-Succinyl-2-L-amino-6-oxoheptanedioate  (cytosol)

9. Homoserine kinase, EC 2.7.1.39
   ATP + L-Homoserine → ADP + H+ + O-Phospho-L-homoserine  (cytosol)
   Genes: WP_014796807.1

10. Threonine synthase, EC 4.2.3.1
   H2O + O-Phospho-L-homoserine → Phosphate + L-Threonine  (cytosol)
   Genes: WP_014796657.1

11. Succinyl-diaminopimelate desuccinylase, EC 3.5.1.18
   H2O + N-Succinyl-LL-2,6-diaminoheptanedioate → LL-2,6-Diaminoheptanedioate + Succinate  (cytosol)
   Genes: WP_014799787.1

12. Diaminopimelate epimerase, EC 5.1.1.7
   LL-2,6-Diaminoheptanedioate ⇌ Meso-2,6-Diaminoheptanedioate  (cytosol)
   Genes: WP_014799109.1

13. Diaminopimelate decarboxylase, EC 4.1.1.20
   Meso-2,6-Diaminoheptanedioate + H+ → CO2 + L-Lysine  (cytosol)
   Genes: WP_014797539.1

Genes: WP_014799708.1, WP_014796806.1, WP_014798799.1, WP_014798667.1, WP_014797539.1, WP_014799109.1, WP_014797799.1, WP_014796580.1, WP_014799191.1, WP_014796807.1, WP_014799787.1, WP_014798140.1, WP_014799174.1, WP_014796657.1

Subsystem: Threonine and Lysine Metabolism